Chorismate biosynthesis in Ruminiclostridium papyrosolvens DSM 2782

Class: Metabolic intermediate biosynthesis. Proteins placed by automatic annotation (unreviewed entries).

Sub-pathway: chorismate from D-erythrose 4-phosphate and phosphoenolpyruvate
Step 2 of 7: 3-dehydroquinate synthase (EC 4.2.3.4). Genes: aroB (Cpap_3064, F1TAU8), aroB (Cpap_1167, F1TF34)
  7-phospho-2-dehydro-3-deoxy-D-arabino-heptonate = 3-dehydroquinate + phosphate [RHEA:21968]
Step 3 of 7: 3-dehydroquinate dehydratase (EC 4.2.1.10). Genes: aroQ (Cpap_3792, F1T7B2), aroQ (Cpap_2977, F1TAL2)
  3-dehydroquinate = 3-dehydroshikimate + H2O [RHEA:21096]
Step 4 of 7: shikimate dehydrogenase (NADP(+)) (EC 1.1.1.25). Genes: aroE (Cpap_1647, F1TET8)
  shikimate + NADP(+) = 3-dehydroshikimate + NADPH + H(+) [RHEA:17737]
Step 5 of 7: shikimate kinase (EC 2.7.1.71). Genes: aroK (Cpap_2041, F1TE12), aroK (Cpap_0810, F1TGJ2)
  shikimate + ATP = 3-phosphoshikimate + ADP + H(+) [RHEA:13121]
Step 6 of 7: 3-phosphoshikimate 1-carboxyvinyltransferase (EC 2.5.1.19). Genes: aroA (Cpap_0808, F1TGJ0)
  3-phosphoshikimate + phosphoenolpyruvate = 5-O-(1-carboxyvinyl)-3-phosphoshikimate + phosphate [RHEA:21256]
Step 7 of 7: chorismate synthase (EC 4.2.3.5). Genes: aroC (Cpap_0809, F1TGJ1)
  5-O-(1-carboxyvinyl)-3-phosphoshikimate = chorismate + phosphate [RHEA:21020]
